MapMan bin: Lipid metabolism > glycerolipid biosynthesis > phosphatidylethanolamine > mitochondrial phosphatidylserine decarboxylation pathway
Species: Glycine max
Database: MapMan bin assignment (PLAZA 5.0)
Identifier: 5.2.4.3
Parent bin: Lipid metabolism > glycerolipid biosynthesis > phosphatidylethanolamine
Child terms with annotated genes: Lipid metabolism > glycerolipid biosynthesis > phosphatidylethanolamine > mitochondrial phosphatidylserine decarboxylation pathway > phosphatidylserine-transfer-dependent route (2); Lipid metabolism > glycerolipid biosynthesis > phosphatidylethanolamine > mitochondrial phosphatidylserine decarboxylation pathway > membrane juxtaposition-dependent route (7); Lipid metabolism > glycerolipid biosynthesis > phosphatidylethanolamine > mitochondrial phosphatidylserine decarboxylation pathway > phosphatidylserine decarboxylase (2)

Lipid metabolism > glycerolipid biosynthesis > phosphatidylethanolamine > mitochondrial phosphatidylserine decarboxylation pathway > phosphatidylserine-transfer-dependent route (2):
LOC100305538, LOC100305982

Lipid metabolism > glycerolipid biosynthesis > phosphatidylethanolamine > mitochondrial phosphatidylserine decarboxylation pathway > membrane juxtaposition-dependent route (7):
LOC100527672 LOC100777127 LOC100779252 LOC100783683 LOC100794530 LOC100799669 LOC100807909

Lipid metabolism > glycerolipid biosynthesis > phosphatidylethanolamine > mitochondrial phosphatidylserine decarboxylation pathway > phosphatidylserine decarboxylase (2):
- LOC100811372 (phosphatidylserine decarboxylase proenzyme-like)
- LOC100815381 (phosphatidylserine decarboxylase proenzyme 1, mitochondrial)
